MapMan bin: Cell cycle organisation > mitosis and meiosis > chromosome segregation > kinetochore proteins > NDC80 outer kinetochore complex > component NDC80
Species: Eucalyptus grandis
Database: MapMan bin assignment (PLAZA 5.0)
Identifier: 13.3.2.3.2.1
Parent bin: Cell cycle organisation > mitosis and meiosis > chromosome segregation > kinetochore proteins > NDC80 outer kinetochore complex

Genes assigned to this bin (2):
- LOC104452745 (kinetochore protein NDC80 homolog)
- Eucgr.G00629
